# Pentose and glucuronate interconversions - Catalinimonas niigatensis
KEGG pathway cnq00040
Organism: Catalinimonas niigatensis (Prokaryotes > Bacteria > Bacteroidota > Catalinimonas)
Derived from the reference map by orthology, which does not show that the pathway is active here.
Only part of this genome's gene assignments is listed here.
Class: Metabolism > Carbohydrate metabolism

Reactions:
* beta-D-Glucuronoside => D-Glucuronate. H2O + beta-D-Glucuronoside <=> D-Glucuronate + Alcohol (R01478, EC 3.2.1.31). Catalysed by beta-glucuronidase: uidA (PZB72_20980).
* D-Glucose 1-phosphate => UDP-glucose. UTP + D-Glucose 1-phosphate <=> Diphosphate + UDP-glucose (R00289, EC 2.7.7.9). Catalysed by UTP--glucose-1-phosphate uridylyltransferase: galU (PZB72_15380).
* D-Glucuronate <=> D-Fructuronate (R01482, EC 5.3.1.12). Catalysed by glucuronate isomerase: uxaC (PZB72_02325).
* D-Galacturonate <=> D-Tagaturonate (R01983, EC 5.3.1.12). Catalysed by glucuronate isomerase: uxaC.
* 2-Dehydro-3-deoxy-D-xylonate => 2,5-Dioxopentanoate. 2-Dehydro-3-deoxy-D-xylonate <=> 2,5-Dioxopentanoate + H2O (R09186, EC 4.2.1.141). Catalysed by 2-dehydro-3-deoxy-D-arabinonate dehydratase: PZB72_04800.
* D-Xylose <=> D-Xylulose (R01432, EC 5.3.1.5). Catalysed by xylose isomerase: xylA (PZB72_17075).
* L-Arabinose <=> L-Ribulose (R01761, EC 5.3.1.4). Catalysed by L-arabinose isomerase: araA (PZB72_12675).
